Organism: Pseudocercospora eumusae. Proteins placed by automatic annotation (unreviewed entries).

Sub-pathway: succinate from succinyl-CoA (ligase route)
Step 1 of 1: succinate--CoA ligase (ADP-forming) (EC 6.2.1.5). Genes: AC578_1536 (A0A139HMD8)
  succinate + ATP + CoA = succinyl-CoA + ADP + phosphate [RHEA:17661]

Sub-pathway: fumarate from succinate (eukaryal route)
Step 1 of 1: succinate dehydrogenase (EC 1.3.5.1). Genes: AC578_1716 (A0A139GWE5), AC578_2617 (A0A139H7S1), AC578_1840 (A0A139HKF3)
  a quinone + succinate = fumarate + a quinol [RHEA:40523]

Pathway: tricarboxylic acid cycle (carbohydrate metabolism) in Pseudocercospora eumusae.
